CTP biosynthesis via salvage pathway in Chroicocephalus maculipennis

Class: Pyrimidine metabolism. Proteins placed by automatic annotation (unreviewed entries).

Sub-pathway: CTP from cytidine
Step 1 of 3: uridine/cytidine kinase (EC 2.7.1.48). Genes: Uck1 (CHRMAC_R09106, A0A7K5NAE2), Uck2 (CHRMAC_R13428, A0A7K5NKA7), Uckl1_0 (CHRMAC_R02406, A0A7K5NR88)
  uridine + ATP = UMP + ADP + H(+) [RHEA:16825]
  cytidine + ATP = CMP + ADP + H(+) [RHEA:24674]
